Photobacterium_phosphoreum_MAG_03_testmultiplegenomes (TheMEMOLab/SalmonMicrobialGenomeAtlas_SMGA): Pyruvate metabolism
Organism: Photobacterium phosphoreum
12 reactions and 16 genes.
The model file names no subsystems; reactions are grouped by the subsystem or pathway that their identifiers have in BiGG, VMH, KEGG or MetaCyc, so a group may be only a fragment of its pathway.

- H2O + Acetyl phosphate -> H+ + Phosphate + Acetate in the cytosol. Acetyl phosphate phosphohydrolase (EC 3.6.1.7), encoded by Photobacterium_phosphoreum_MAG_03__testmultiplegenomes.RAST.CDS.4023 or Photobacterium_phosphoreum_MAG_03__testmultiplegenomes.RAST.CDS.4251.
- H+ + Phosphate + Oxaloacetate <-> H2O + CO2 + Phosphoenolpyruvate in the cytosol. phosphate oxaloacetate carboxy lyase adding phosphatephosphoenolpyruvate forming (EC 4.1.1.31), encoded by Photobacterium_phosphoreum_MAG_03__testmultiplegenomes.RAST.CDS.4831.
- H2O + Nicotinamide adenine dinucleotide + L-Lactaldehyde <-> 2 H+ + Nicotinamide adenine dinucleotide - reduced + L-Lactate in the cytosol. S lactaldehyde NAD plus oxidoreductase (EC 1.2.1.-, 1.2.1.21, 1.2.1.22), encoded by Photobacterium_phosphoreum_MAG_03__testmultiplegenomes.RAST.CDS.1019.
- H2O + lgt_S -> H+ + Reduced glutathione + D-Lactate in the cytosol. S Lactoylglutathione hydrolase (EC 3.1.2.6), encoded by Photobacterium_phosphoreum_MAG_03__testmultiplegenomes.RAST.CDS.4395.
- lgt_S <-> Reduced glutathione + Methylglyoxal in the cytosol. S Lactoylglutathione methylglyoxal lyase isomerizing (EC 4.4.1.5), encoded by Photobacterium_phosphoreum_MAG_03__testmultiplegenomes.RAST.CDS.4524 or Photobacterium_phosphoreum_MAG_03__testmultiplegenomes.RAST.CDS.4280.
- Nicotinamide adenine dinucleotide + D-Lactaldehyde <-> H+ + Nicotinamide adenine dinucleotide - reduced + Methylglyoxal in the cytosol. Lactaldehyde NAD plus oxidoreductase (EC 1.1.1.21, 1.1.1.78, 1.1.1.79), encoded by Photobacterium_phosphoreum_MAG_03__testmultiplegenomes.RAST.CDS.3957.
- Nicotinamide adenine dinucleotide + D-Lactate <-> H+ + Pyruvate + Nicotinamide adenine dinucleotide - reduced in the cytosol. Lactate NAD plus oxidoreductase (EC 1.1.1.28), encoded by Photobacterium_phosphoreum_MAG_03__testmultiplegenomes.RAST.CDS.2054.
- 2 H+ + Pyruvate + 2 Ferrocytochrome c-553 -> 2 Ferricytochrome c-553 + L-Lactate in the cytosol. S Lactate ferricytochrome c 2 oxidoreductase (EC 1.1.2.3), encoded by Photobacterium_phosphoreum_MAG_03__testmultiplegenomes.RAST.CDS.865.
- ATP + H2O + Pyruvate -> 3 H+ + Phosphate + AMP + Phosphoenolpyruvate in the cytosol. ATP pyruvate water phosphotransferase (EC 2.7.9.2), encoded by Photobacterium_phosphoreum_MAG_03__testmultiplegenomes.RAST.CDS.2549 or Photobacterium_phosphoreum_MAG_03__testmultiplegenomes.RAST.CDS.1780.
- Pyruvate + Coenzyme A -> Acetyl-CoA + Formate in the cytosol. Acetyl CoA formate C acetyltransferase (EC 2.3.1.54), encoded by Photobacterium_phosphoreum_MAG_03__testmultiplegenomes.RAST.CDS.2363.
- H2O + Acetyl-CoA + Glyoxylate -> H+ + Coenzyme A + L-Malate in the cytosol. acetyl CoA glyoxylate C acetyltransferase thioester hydrolysing carboxymethyl forming (EC 2.3.3.9, 4.1.3.2), encoded by Photobacterium_phosphoreum_MAG_03__testmultiplegenomes.RAST.CDS.2216.
- Nicotinamide adenine dinucleotide + L-Malate -> CO2 + Pyruvate + Nicotinamide adenine dinucleotide - reduced in the cytosol. S malate NAD plus oxidoreductase decarboxylating (EC 1.1.1.38, 1.1.1.39), encoded by Photobacterium_phosphoreum_MAG_03__testmultiplegenomes.RAST.CDS.942 or Photobacterium_phosphoreum_MAG_03__testmultiplegenomes.RAST.CDS.3820.

Genes: Photobacterium_phosphoreum_MAG_03__testmultiplegenomes.RAST.CDS.865, Photobacterium_phosphoreum_MAG_03__testmultiplegenomes.RAST.CDS.2549, Photobacterium_phosphoreum_MAG_03__testmultiplegenomes.RAST.CDS.1780, Photobacterium_phosphoreum_MAG_03__testmultiplegenomes.RAST.CDS.2363, Photobacterium_phosphoreum_MAG_03__testmultiplegenomes.RAST.CDS.942, Photobacterium_phosphoreum_MAG_03__testmultiplegenomes.RAST.CDS.3820, Photobacterium_phosphoreum_MAG_03__testmultiplegenomes.RAST.CDS.4023, Photobacterium_phosphoreum_MAG_03__testmultiplegenomes.RAST.CDS.4251, Photobacterium_phosphoreum_MAG_03__testmultiplegenomes.RAST.CDS.4831, Photobacterium_phosphoreum_MAG_03__testmultiplegenomes.RAST.CDS.2216, Photobacterium_phosphoreum_MAG_03__testmultiplegenomes.RAST.CDS.2054, Photobacterium_phosphoreum_MAG_03__testmultiplegenomes.RAST.CDS.1019, Photobacterium_phosphoreum_MAG_03__testmultiplegenomes.RAST.CDS.4395, Photobacterium_phosphoreum_MAG_03__testmultiplegenomes.RAST.CDS.3957, Photobacterium_phosphoreum_MAG_03__testmultiplegenomes.RAST.CDS.4524, Photobacterium_phosphoreum_MAG_03__testmultiplegenomes.RAST.CDS.4280